A KEGG organism pathway
Organism: Qipengyuania xiapuensis (Prokaryotes > Bacteria > Alphaproteobacteria > Qipengyuania)
The steps and any description are KEGG's general ones. This genome's genes are matched to them by orthology.
Only part of this genome's gene assignments is listed here.

Reaction sequence 1 (genes listed for only part of it):
(1) D-Galactose => alpha-D-Galactose. Reaction R10619.
(2) alpha-D-Galactose => alpha-D-Galactose 1-phosphate. ATP + alpha-D-Galactose <=> ADP + alpha-D-Galactose 1-phosphate (R01092, EC 2.7.1.6). Catalysed by galactokinase: galK (K3162_10090).
(3) alpha-D-Galactose 1-phosphate + UDP-glucose <=> UDP-alpha-D-galactose + D-Glucose 1-phosphate. Reaction R00955.
(4) UDP-alpha-D-galactose <=> UDP-glucose. UDP-glucose <=> UDP-alpha-D-galactose (R00291, EC 5.1.3.2). Catalysed by UDP-glucose 4-epimerase: galE (K3162_06560).

Further reactions:
  alpha-D-Glucose <=> alpha-D-Glucose 6-phosphate. ATP + alpha-D-Glucose <=> ADP + alpha-D-Glucose 6-phosphate (R01786, EC 2.7.1.2). Catalysed by glucokinase: glk (K3162_11050).
  Galactan => D-Galactose. Galactan + H2O <=> D-Galactose + Galactan (R01105, EC 3.2.1.23). Catalysed by beta-galactosidase: K3162_10530.
  D-Glucose 1-phosphate <=> UDP-glucose. UTP + D-Glucose 1-phosphate <=> Diphosphate + UDP-glucose (R00289, EC 2.7.7.9). Catalysed by UTP--glucose-1-phosphate uridylyltransferase: galU (K3162_07700).

Name of this pathway: Galactose metabolism - Qipengyuania xiapuensis
KEGG pathway qxi00052
Class: Metabolism > Carbohydrate metabolism

Modules complete in this genome:
  Galactose degradation, Leloir pathway, galactose => alpha-D-glucose-1P (M00632)
  UDP-Gal biosynthesis, Gal => UDP-Gal (M00554)
